Organism: Flagellimonas allohymeniacidonis. Proteins placed by automatic annotation (unreviewed entries).

Sub-pathway: CTP from cytidine
Step 1 of 3: uridine/cytidine kinase (EC 2.7.1.48). Genes: EW142_05740 (A0A4Q8QHN3)
  uridine + ATP = UMP + ADP + H(+) [RHEA:16825]
  cytidine + ATP = CMP + ADP + H(+) [RHEA:24674]

Pathway: CTP biosynthesis via salvage pathway (pyrimidine metabolism) in Flagellimonas allohymeniacidonis.
